Organism: Chlamydomonas reinhardtii
Source: MapMan bin assignment (PLAZA 5.0)

Genes assigned to this bin (1):
- CHLRE_03g154550v5 (uncharacterized protein)

MapMan bin: Amino acid metabolism > biosynthesis > glutamate family > glutamate-derived amino acids > proline > main pathway > pyrroline-5-carboxylate reductase
Identifier: 4.1.1.1.4.1.2
Parent bin: Amino acid metabolism > biosynthesis > glutamate family > glutamate-derived amino acids > proline > main pathway
